# Protein translocation > peroxisome > importomer translocation system > cargo-receptor docking complex > component Pex14

Organism: Utricularia gibba
Source: MapMan bin assignment (PLAZA 5.0)

Genes assigned to this bin (2):
- unitig_26.g9623
- unitig_749.g13474

Identifier: 23.4.1.2.2
Parent bin: Protein translocation > peroxisome > importomer translocation system > cargo-receptor docking complex
